Nitrogen metabolism - Thermoanaerobacter pseudethanolicus
KEGG pathway tpd00910
Organism: Thermoanaerobacter pseudethanolicus (Prokaryotes > Bacteria > Clostridia > Thermoanaerobacter)
Genes are placed on KEGG's reference pathway by orthology. The organism may not use every step.
Class: Metabolism > Energy metabolism

[Reactions]
- Carbamoyl phosphate => Carbamate. ATP + Carbamate <=> ADP + Carbamoyl phosphate (R01395, EC 2.7.2.2). Catalysed by carbamate kinase: Teth39_1747.
- Ammonia => L-Glutamine. ATP + L-Glutamate + Ammonia <=> ADP + Orthophosphate + L-Glutamine (R00253, EC 6.3.1.2). Catalysed by glutamine synthetase: Teth39_1496, Teth39_1666.
- L-Glutamate <=> Ammonia. L-Glutamate + NAD+ + H2O <=> 2-Oxoglutarate + Ammonia + NADH + H+ (R00243, EC 1.4.1.2). Catalysed by glutamate dehydrogenase: Teth39_1154.
- L-Glutamate <=> Ammonia. L-Glutamate + NADP+ + H2O <=> 2-Oxoglutarate + Ammonia + NADPH + H+ (R00248, EC 1.4.1.13). Catalysed by glutamate synthase (NADPH) small chain: Teth39_0216, Teth39_1730.
- L-Glutamine => L-Glutamate. 2 L-Glutamate + NADP+ <=> L-Glutamine + 2-Oxoglutarate + NADPH + H+ (R00114, EC 1.4.1.13). Catalysed by glutamate synthase (NADPH) small chain: Teth39_0216, Teth39_1730.
- Hydroxylamine => Ammonia. Ammonia + NAD+ + H2O <=> Hydroxylamine + NADH + H+ (R00143, EC 1.7.99.1). Catalysed by hydroxylamine reductase: Teth39_0480.
